Valine, leucine, and isoleucine metabolism in Clostridium sphenoides JCM 1415
Subsystem of AGORA2 Clostridium sphenoides JCM 1415, a genome-scale metabolic model of Clostridium sphenoides JCM 1415, version 2.01. It holds 25 reactions and 17 genes.

reaction | equation | compartment | EC | gene rule | PMID
23DHMPO: (R)-2,3-Dihydroxy-3-methylpentanoate:NADP+ oxidoreductase | (R)-2,3-Dihydroxy-3-methylpentanoate + NADP+ <-> (R)-3-Hydroxy-3-methyl-2-oxopentanoate + H+ + NADPH | cytosol | 1.1.1.86 | BMX69_RS08695 | -
2AHBUTI: (S)-2-Aceto-2-hydroxybutanoate isomerase | (S)-2-Aceto-2-hydroxybutanoate <-> (R)-3-Hydroxy-3-methyl-2-oxopentanoate | cytosol | 1.1.1.86, 5.4.99.3 | BMX69_RS08695 | -
ACOADH2: acyl-CoA dehydrogenase (Isobutiryl-CoA) | 2 isobutyryl-CoA(4-) + O2 -> 2 2-Methylprop-2-enoyl-CoA + 2 H2O | cytosol | 1.3.8.1 | BMX69_RS13090 or BMX69_RS13735 | -
DHAD1: dihydroxy-acid dehydratase (2,3-dihydroxy-3-methylbutanoate) | (R)-2,3-Dihydroxy-3-methylbutanoate -> 3-methyl-2-oxobutanoate + H2O | cytosol | 4.2.1.9 | BMX69_RS09450 or BMX69_RS14730 or BMX69_RS23205 or BMX69_RS03460 | -
3MOBS: 3-methyl-2-oxobutanoate synthase | 3-Carboxy-3-hydroxy-4-methylpentanoate + CoA + H+ <-> 3-methyl-2-oxobutanoate + Acetyl-CoA + H2O | cytosol | 2.3.3.13, 4.1.3.12 | BMX69_RS17235 | -
VALTA: Valine Transaminase | 2-Oxoglutarate + L-valine <-> 3-methyl-2-oxobutanoate + L-glutamate | cytosol | 2.6.1.42, 2.6.1.6 | BMX69_RS09350 | -
ILETA: Isoleucine Transaminase | 2-Oxoglutarate + L-isoleucine <-> 3-methyl-2-oxopentanoate + L-glutamate | cytosol | 2.6.1.42 | BMX69_RS09350 | -
OIVD3: 2-oxoisovalerate dehydrogenase (acylating; 3-methyl-2-oxopentanoate) | 3-methyl-2-oxopentanoate + CoA + NAD+ -> 2-methylbutanoyl-CoA(4-) + CO2 + NADH | cytosol | 1.2.1.25 | - | -
ACOAD20: (S)-2-methylbutanoyl-CoA:oxygen 2,3-oxidoreductase | 2 2-methylbutanoyl-CoA(4-) + O2 -> 2 2-methylcrotonoyl-CoA(4-) + 2 H2O | cytosol | 1.3.8.1 | BMX69_RS13735 or BMX69_RS13090 | -
LEUTA: Leucine Transaminase | 2-Oxoglutarate + L-leucine <-> 4-methyl-2-oxopentanoate + L-glutamate | cytosol | 2.6.1.42, 2.6.1.6, 2.6.1.67 | BMX69_RS09350 | -
OIVD1r: 2-oxoisovalerate dehydrogenase (acylating; 4-methyl-2-oxopentaoate) | 4-methyl-2-oxopentanoate + CoA + NAD+ <-> CO2 + Isovaleryl-CoA + NADH | cytosol | 1.2.1.25 | - | -
DHAD2: Dihydroxy-acid dehydratase (2,3-dihydroxy-3-methylpentanoate) | (R)-2,3-Dihydroxy-3-methylpentanoate -> 3-methyl-2-oxopentanoate + H2O | cytosol | 4.2.1.9 | BMX69_RS03460 or BMX69_RS23205 or BMX69_RS14730 or BMX69_RS09450 | -
IPMDr: 3-isopropylmalate dehydrogenase (EC 1.1.1.85) | 3-Carboxy-2-hydroxy-4-methylpentanoate + NAD+ <-> 3-Carboxy-4-methyl-2-oxopentanoate + H+ + NADH | cytosol | 1.1.1.85 | BMX69_RS23200 | -
IPPMIa: 3-isopropylmalate dehydratase | 3-Carboxy-2-hydroxy-4-methylpentanoate <-> 2-Isopropylmaleate + H2O | cytosol | 4.2.1.33 | BMX69_RS08680 or BMX69_RS08685 or (BMX69_RS08680 and BMX69_RS08685) | -
IPPMIb: 2-isopropylmalate hydratase | 2-Isopropylmaleate + H2O <-> 3-Carboxy-3-hydroxy-4-methylpentanoate | cytosol | 4.2.1.33 | BMX69_RS08680 or BMX69_RS08685 or (BMX69_RS08685 and BMX69_RS08680) | -
KARA1: ketol-acid reductoisomerase (2,3-dihydroxy-3-methylbutanoate) | (R)-2,3-Dihydroxy-3-methylbutanoate + NADP+ <-> (S)-2-Acetolactate + H+ + NADPH | cytosol | 1.1.1.86 | BMX69_RS08695 | -
ACLS_b: 2-Acetolactate pyruvate-lyase (carboxylating) | (S)-2-Acetolactate + Thiamine diphosphate <-> Hydroxy ethyl Thiamin diphosphate + Pyruvate | cytosol | 2.2.1.6 | BMX69_RS23210 and BMX69_RS08700 | -
ACHBPL: (S)-2-Aceto-2-hydroxybutanoate pyruvate-lyase (carboxylating) | 2-Oxobutanoate + Hydroxy ethyl Thiamin diphosphate <-> (S)-2-Aceto-2-hydroxybutanoate + Thiamine diphosphate | cytosol | 2.2.1.6 | BMX69_RS08700 and BMX69_RS23210 | -
ACLS_a: pyruvatethiamin diphosphate acetaldehydetransferase | H+ + Pyruvate + Thiamine diphosphate -> CO2 + Hydroxy ethyl Thiamin diphosphate | cytosol | 2.2.1.6 | BMX69_RS08700 and BMX69_RS23210 | -
ALACI: (S)-2-Acetolactate isomerase | (S)-2-Acetolactate <-> 2-Oxo-3-hydroxyisovalerate | cytosol | 5.4.99.3, 1.1.1.86 | BMX69_RS08695 | -
KARA3: ketol-acid reductoisomerase (2,3-dihydroxy-3-methylbutanoate) | (R)-2,3-Dihydroxy-3-methylbutanoate + NADP+ <-> 2-Oxo-3-hydroxyisovalerate + H+ + NADPH | cytosol | 1.1.1.86 | BMX69_RS08695 | -
MCCCr: Methylcrotonyl-CoA carboxylase | 3-methylbut-2-enoyl-CoA(4-) + ATP + Bicarbonate <-> trans-3-methylglutaconyl-CoA(5-) + ADP + H+ + phosphate | cytosol | 6.4.1.4 | BMX69_RS03100 | -
MMSAD1: methylmalonate-semialdehyde dehydrogenase | 2-methyl-3-oxopropanoate + CoA + NAD+ -> CO2 + NADH + Propanoyl-CoA | cytosol | 1.2.1.27 | BMX69_RS17975 | -
MMSAD2: methylmalonate-semialdehyde dehydrogenase (propanol) | CoA + NAD+ + Propanal -> H+ + NADH + Propanoyl-CoA | cytosol | 1.2.1.27 | BMX69_RS06220 | -
MMSAD3: methylmalonate-semialdehyde dehydrogenase (malonic semialdehyde) | CoA + 3-oxopropanoate + NAD+ -> Acetyl-CoA + CO2 + NADH | cytosol | 1.2.1.27 | BMX69_RS17975 | -